Lipoprotein biosynthesis (signal peptide cleavage) in Fuerstiella marisgermanici

Class: Protein modification. Proteins placed by automatic annotation (unreviewed entries).

Other members. Genes: lspA (Fuma_01092, A0A1P8WBU5)
